Regulon: LOC104229031 targets (part 2 of 2)
Species: Nicotiana sylvestris
Database: PlantRegMap

Genes with the motif in their promoter, continued:
LOC104219395, LOC104219733, LOC104243373, LOC104226047, LOC104249790, LOC104211767, LOC104239002, LOC104248301, LOC104232208, LOC104221045, LOC104223560, LOC104237196, LOC104222133, LOC104234795, LOC104222920, LOC104225292, LOC104217858, LOC104246677, LOC104235055, LOC104215603, LOC104246719, LOC104218919, LOC104242680, LOC104210465, LOC104211371,
LOC104211157, LOC104235451, LOC104215887, LOC104222369, LOC104211203, LOC104241403, LOC104243631, LOC104216343, LOC104225193, LOC104246024, LOC104213012, LOC104221349, LOC104226046, LOC104210716, LOC104240018, LOC104229556, LOC104222461, LOC104246604, LOC104249922, LOC104245737, LOC104236761, LOC104220550, LOC104238400, LOC104242456, LOC104237412,
LOC104229525, LOC104235494, LOC104236008, LOC104219904, LOC104243321, LOC104239845, LOC104211960, LOC104244184, LOC104246304, LOC104231280, LOC104228344, LOC104212770, LOC104236955, LOC104246933, LOC104241590, LOC104215750, LOC104215093, LOC104212568, LOC104222710, LOC104226578, LOC104239606, LOC104210880, LOC104244394, LOC104233197, LOC104238590,
LOC104248761, LOC104229107, LOC104214701, LOC104221308, LOC104225894, LOC104236530, LOC104214424, LOC104217489, LOC104219235, LOC104240547, LOC104213415, LOC104243960, LOC104231338, LOC104249717, LOC104243471, LOC104249770, LOC104236904, LOC104214895, LOC104242434, LOC104239418, LOC104210605, LOC104210150, LOC104215710, LOC104232713, LOC104236145,
LOC104216400, LOC104224836, LOC104249354, LOC104238600, LOC104217448, LOC104215124, LOC104243922, LOC104235974, LOC104224101, LOC104213606, LOC104240805, LOC104247019, LOC104234087, LOC104228519, LOC104245674, LOC104231239, LOC104248828, LOC104214251, LOC104241185, LOC104231915, LOC104218685, LOC104230307, LOC104246683, LOC104237587, LOC104222607,
LOC104214630, LOC104219107, LOC104243891, LOC104232761, LOC104243279, LOC104220447, LOC104227601, LOC104212956, LOC104240950, LOC104227165, LOC104226817, LOC104236894, LOC104241749, LOC104236507, LOC104232071, LOC104248918, LOC104247852, LOC104243759, LOC104235609, LOC104243969, LOC104247353, LOC104225857, LOC104231930, LOC104217927, LOC104225861,
LOC104223856, LOC104248983, LOC104248563, LOC104242397, LOC104224585, LOC104237496, rrn4.5, LOC104224251, LOC104241252, LOC104231923, LOC104223095, LOC104233077, LOC104215939, LOC104218011, LOC104228645, LOC104248582, LOC104228604, LOC104242889, LOC104241301, LOC104246675, LOC104211790, LOC104213545, LOC104230289, LOC104235655, LOC104226387,
LOC104215696, LOC104219876, LOC104235156, LOC104226971, LOC104229532, LOC104220134, LOC104227265, LOC104249624, LOC104237240, LOC104210198, LOC104242337, LOC104234495, LOC104227447, LOC104246221, LOC104233179, LOC104242098, LOC104229057, LOC104216799, LOC104240153, LOC104238065, LOC104245682, LOC104214063, LOC104240649, LOC104226330, LOC104217211,
LOC104223964, LOC104247541, LOC104211751, LOC104227270, LOC104210353, LOC104229092, LOC104231232, LOC104223458, LOC104233668, LOC104216410, LOC104237680, LOC104233405, LOC104243837, LOC104214654, LOC104231295, LOC104219006, LOC104240660, LOC104231729, LOC104231273, LOC104238649, LOC104211607, LOC104237550, LOC104232965, LOC104224550, LOC104211475,
LOC104215792, LOC104222096, LOC104246731, LOC104248019, LOC104245515, LOC104214425, LOC104221954, LOC104240109, LOC104232717, LOC104210888, LOC104217416, LOC104240859, LOC104228809, LOC104238953, LOC104246271, LOC104214218, LOC104233456, LOC104236389, LOC104246996, LOC104232591, LOC104221577, LOC104210475, LOC104223851, LOC104241223, LOC104233602,
LOC104221901, LOC104247532, LOC104231924, LOC104231214, LOC104215381, LOC104248276, LOC104211805, LOC104222863, LOC104222047, LOC104225898, LOC104235705, LOC104219381, LOC104222293, LOC104247372, LOC104213070, LOC104236670, LOC104227147, LOC104236498, LOC104247744, LOC104237064, LOC104246313, LOC104234812, LOC104214674, LOC104236580, LOC104232547,
LOC104225332, LOC104244033, LOC104224290, LOC104216138, LOC104220330, LOC104218724, LOC104249498, LOC104222457, LOC104229099, LOC104229888, LOC104211968, LOC104236452, LOC104220184, LOC104216868, LOC104248207, LOC104217889, LOC104235557, LOC104220986, LOC104217059, LOC104238465, LOC104233480, LOC104211859, LOC104227494, LOC104220602, LOC104217872,
LOC104213446, LOC104234651, LOC104239912, LOC104242206, LOC104231932, LOC104243561, LOC104242381, LOC104249899, LOC104230294, LOC104223603, LOC104239406, LOC104211876, LOC104245955, LOC104218737, LOC104234466, LOC104211487, LOC104212920, LOC104242365, LOC104243367, LOC104246665, LOC104233170, LOC104216708, LOC104246376, LOC104233080, LOC104212577,
LOC104224697, LOC104238755, LOC104239506, LOC104241582, LOC104220285, LOC104250097, LOC104234480, LOC104230914, LOC104224975, LOC104236441, LOC104247774, LOC104215265, LOC104223431, LOC104247606, LOC104226104, LOC104217532, LOC104209975, LOC104218537, LOC104249138, LOC104244732, LOC104219300, LOC104247479, LOC104218628, LOC104236770, LOC104210574,
LOC104217022, LOC104213136, LOC104248070, LOC104244148, LOC104246676, LOC104230333, LOC104224514, LOC104227493, LOC104238351, LOC104235594, LOC104221974, LOC104239524, LOC104210366, LOC104234374, LOC104220948, LOC104229356, LOC104230600, LOC104233255, LOC104224718, LOC104243096, LOC104213095, LOC104230030, LOC104242638, LOC104239254, LOC104234299,
LOC104218454, LOC104242273, LOC104244645, LOC104246301, LOC104223210, LOC104240169, LOC104228617, LOC104234634, LOC104220749, TRNAQ-UUG, LOC104220611, LOC104225105, LOC104231650, LOC104237790, LOC104234728, LOC104215021, LOC104229003, LOC104226444, LOC104232853, LOC104235888, LOC104236134, LOC104213081, LOC104217270, LOC104233401, LOC104229203,
LOC104217262, LOC104239807, LOC104245207, LOC104225988, LOC104231284, LOC104247119, LOC104223148, LOC104231056, LOC104233545, LOC104243537, LOC104229720, LOC104210123, LOC104249504, LOC104233763, LOC104236946, LOC104213050, LOC104213694, LOC104228218, LOC104247738, LOC104249689, LOC104243386, LOC104217193, LOC104231708, LOC104244286, LOC104245739,
LOC104247910, LOC104236238, LOC104209952, LOC104220100, LOC104234402, LOC104229037, LOC104233560, LOC104225899, LOC104236854, LOC104242211, LOC104230907, LOC104220427, LOC104220795, LOC104212664, LOC104233530, LOC104218471, LOC104214064, LOC104239733, LOC104220983, LOC104241609, LOC104241290, LOC104233943, LOC104228899, LOC104222093, LOC104221741,
LOC104221803, LOC104212409, LOC104249559, LOC104223760, LOC104222059, LOC104218200, LOC104243527, LOC104223640, LOC104220012, LOC104221502, LOC104222525, LOC104232692, LOC104234038, LOC104217686, LOC104238916, LOC104220670, LOC104227817, LOC104212894, LOC104229786, LOC104211623, LOC104235504, LOC104235881, LOC104239594, LOC104213738, LOC104220078,
LOC104222351, LOC104225612, LOC104243589, LOC104224330, LOC104247466, LOC104249787, LOC104246644, LOC104223785, LOC104237382, LOC104210879, LOC104232467, LOC104223935, LOC104219715, LOC104249785, LOC104217277, TRNAR-CCG, LOC104220848, LOC104228555, LOC104245265, LOC104231628, LOC104236974, LOC104250190, LOC104243550, LOC104248438, LOC104231285,
LOC104223960, LOC104216058, LOC104226529, LOC104231781, LOC104210607, LOC104242350, LOC104244156, LOC104210017, LOC104245701, LOC104213140, LOC104236545, LOC104241820, LOC104234273, LOC104224326, LOC104214524, LOC104245383, LOC104240585, LOC104249602, LOC104243792, LOC104234621, LOC104241654, LOC104219426, LOC104239566, LOC104229931, LOC104241055,
LOC104225900, LOC104227074, LOC104229903, LOC104238077, LOC104224374, LOC104229529, LOC104248858, LOC104232186, LOC104249445, LOC104228319, LOC104218989, LOC104231495, TRNAV-UAC, LOC104249515, LOC104244476, LOC104217879, LOC104210439, LOC104238944, LOC104216418, LOC104236831, LOC104216351, LOC104237821, LOC104243214, LOC104247791, LOC104227223,
LOC104233282, LOC104244458, LOC104239712, LOC104248911, LOC104212887, LOC104235869, LOC104235715, LOC104218472, LOC104243347, LOC104247256, LOC104239431, LOC104209955, LOC104217411, LOC104211015, LOC104233374, LOC104211677, LOC104246381, LOC104237846, LOC104221661, LOC104214099, LOC104231576, LOC104234897, LOC104212358, LOC104215760, LOC104238251,
LOC104238336, LOC104230747, LOC104228134, LOC104221915, LOC104233735, LOC104221422, LOC104226629, LOC104244019, TRNAI-UAU, TRNAA-UGC, LOC104235862, LOC104218419, LOC104247577, LOC104233425, LOC104210830, LOC104213078, LOC104225479, LOC104232055, LOC104233625, LOC104215606, LOC104239410, LOC104244581, LOC104222320, LOC104223959, LOC104215818,
LOC104218231, LOC104219881, LOC104215592, LOC104215711, LOC104241304, LOC104225558, LOC104227395, LOC104226023, LOC104245374, LOC104240141, LOC104225472, LOC104224516, LOC104243778, LOC104249386, LOC104218208, LOC104224164, LOC104226891, rpoA, LOC104219683, LOC104249265, LOC104231955, LOC104214197, LOC104240146, LOC104210689, LOC104227193,
LOC104229125, LOC104236267, LOC104215148, LOC104212140, LOC104212363, LOC104234973, LOC104232337, LOC104236776, LOC104224653, LOC104225068, LOC104237425, LOC104210173, LOC104247992, LOC104218214, LOC104215015, LOC104212862, LOC104247331, LOC104218494, LOC104242345, LOC104236132, LOC104213416, LOC104231446, LOC104247581, LOC104216381, LOC104223355,
LOC104217638, LOC104226721, LOC104227174, LOC104213682, LOC104237721, LOC104222007, LOC104244348, TRNAP-AGG, LOC104227522, LOC104234044, LOC104221177, LOC104227105, LOC104223417, LOC104215634, LOC104211798, LOC104222942, LOC104235577, LOC104242446, LOC104225003, LOC104249862, LOC104240614, LOC104248478, LOC104225252, LOC104213514, LOC104233412,
LOC104214587, LOC104215009, LOC104214691, LOC104212739, LOC104241813, LOC104211450, LOC104245930, LOC104220843, LOC104219378, LOC104216998, LOC104242743, LOC104239120, LOC104215113, LOC104231951, LOC104228766, LOC104237947, LOC104213740, LOC104239970, LOC104246146, LOC104240762, LOC104224253, LOC104215308, LOC104227338, LOC104242551, LOC104236210,
LOC104210934, LOC104250013, LOC104244472, LOC104231304, LOC104228093, LOC104239986, LOC104248161, LOC104236906, LOC104235750, LOC104228880, LOC104225282, LOC104233218, LOC104217122, LOC104228164, LOC104214340, LOC104220224, LOC104238381, LOC104232228, LOC104221875, LOC104246052, LOC104234606, LOC104225818, LOC104214571, LOC104225506, LOC104236397,
LOC104218264, LOC104248793, LOC104238314, LOC104238317, LOC104235957, LOC104236180, LOC104232118, LOC104221906, LOC104217884, LOC104217996, LOC104209940, LOC104210313, LOC104226818, LOC104236890, LOC104240114, LOC104239516, LOC104217625, rrn5, LOC104215630, LOC104240564, LOC104216561, LOC104212861, LOC104248940, LOC104245935, LOC104233043,
LOC104243042, LOC104239435, LOC104228379, LOC104225889, LOC104244455, LOC104227670, LOC104247761, LOC104224333, LOC104236528, LOC104232896, LOC104226877, LOC104231540, LOC104228767, LOC104219895, LOC104228598, LOC104233913, LOC104232548, LOC104212541, LOC104218525, LOC104211743, LOC104212021, LOC104214169, LOC104214993, LOC104248371, LOC104222900,
LOC104241799, LOC104229660, LOC104227295, LOC104233745, LOC104238832, LOC104220711, LOC104248733, LOC104211372, LOC104240615, LOC104221600, LOC104221316, LOC104237472, LOC104239831, LOC104233744, LOC104223883, LOC104234770, LOC104215681, LOC104210218, LOC104238942, LOC104237359, LOC104221815, LOC104236214, LOC104219423, LOC104213770, LOC104244315,
LOC104243929, LOC104233875, LOC104230300, LOC104230905, LOC104226198, LOC104225482, LOC104211675, LOC104238054, LOC104241733, LOC104238523, LOC104238535, LOC104244524, LOC104229670, LOC104230050, LOC104232897, LOC104244611, LOC104247260, LOC104246961, LOC104232714, LOC104242822, LOC104243045, LOC104247504, LOC104217967, LOC104233159, LOC104212190,
LOC104213205, LOC104231448, LOC104231668, LOC104218601, LOC104238155, LOC104230377, LOC104216247, LOC104223334, LOC104212196, LOC104232850, LOC104244253, LOC104218898, LOC104242713, LOC104227028, LOC104229620, LOC104212188, LOC104245540, LOC104216331, LOC104248542, LOC104239647, LOC104229885, LOC104247589, LOC104232752, LOC104247699, LOC104220553,
LOC104243141, LOC104237367, LOC104212199, LOC104221055, LOC104235013, LOC104222099, LOC104226624, LOC104242077, LOC104220969, LOC104245796, LOC104235239, LOC104222094, LOC104213983, LOC104230392, LOC104238782, LOC104241364, LOC104233394, LOC104212876, LOC104221525, LOC104218937, LOC104226051, LOC104231114, LOC104250061, LOC104213535, LOC104223932,
LOC104216330, LOC104247843, LOC104215078, LOC104216727, LOC104216794, LOC104220469, LOC104230561, LOC104216607, LOC104233843, LOC104235673, LOC104234310, LOC104211980, LOC104245928, LOC104240693, LOC104220208, LOC104220751, LOC104237004, LOC104216205, LOC104211322, LOC104231407, LOC104217363, LOC104244432, LOC104231695, LOC104210663, LOC104242103,
LOC104231931, LOC104227172, LOC104232377, LOC104243204, LOC104225139, LOC104214662, LOC104235033, LOC104223149, LOC104224256, LOC104223067, LOC104215365, LOC104226520, LOC104235781, LOC104225550, LOC104218482, LOC104214999, LOC104219658, LOC104210622, LOC104229240, LOC104249897, TRNAR-ACG, LOC104218451, LOC104237365, LOC104237369, LOC104218860,
LOC104241387, LOC104227183, LOC104214059, LOC104235296, LOC104211419, LOC104233784, psaB, LOC104247387, LOC104231066, LOC104212627, LOC104247846, LOC104218751, LOC104229154, LOC104214863, TRNAG-UCC, LOC104227994, LOC104230303, LOC104233555, LOC104248292, LOC104219864, LOC104234487, LOC104211277, LOC104219590, LOC104240703, LOC104218282,
LOC104246530, LOC104233828, LOC104233005, LOC104247416, LOC104240748, LOC104214175, LOC104214893, LOC104244697, LOC104229122, LOC104249225, LOC104244158, LOC104240643, LOC104227690, LOC104240601, LOC104216783, LOC104225978, TRNAK-UUU, LOC104210748, LOC104239556, LOC104238672, LOC104217492, LOC104227116, LOC104243316, LOC104214687, LOC104210883,
LOC104232000, LOC104219064, LOC104224132, LOC104243031, LOC104245060, LOC104226776, LOC104236419, LOC104212201, LOC104242036, LOC104228858, LOC104237633, LOC104242944, LOC104226183, LOC104229109, LOC104228438, LOC104223006, LOC104212278, LOC104219933, LOC104222772, LOC104215467, LOC104226561, LOC104224056, LOC104238112, LOC104221757, LOC104214748,
LOC104220240, LOC104213297, LOC104243544, LOC104236303, LOC104236231, LOC104230330, LOC104224196, LOC104222160, LOC104235600, LOC104234596, LOC104235425, LOC104227840, LOC104242905, LOC104248778, LOC104213327, LOC104210630, LOC104216778, LOC104228521, LOC104249443, LOC104227146, LOC104222555, LOC104217206, LOC104217238, LOC104223622, LOC104246453,
LOC104211301, LOC104211879, LOC104224904, LOC104213946, LOC104219299, LOC104225112, LOC104223634, LOC104226399, LOC104236119, LOC104227609, LOC104226556, LOC104249971, LOC104238299, LOC104238823, LOC104236993, LOC104226191, LOC104218117, LOC104214629, LOC104233126, LOC104221893, LOC104227511, LOC104234420, LOC104224707, LOC104215730, LOC104220816,
LOC104229530, LOC104232240, LOC104214614, LOC104247613, LOC104224617, LOC104225009, LOC104242253, LOC104233388, LOC104247429, LOC104224581, LOC104218049, LOC104248551, LOC104219034, LOC104213537, LOC104237622, LOC104232381, LOC104218695, LOC104241553, LOC104220251, LOC104247465, LOC104247889, LOC104215737, LOC104226572, LOC104243178, LOC104242168,
LOC104230461, LOC104234070, LOC104245489, LOC104223455, LOC104219259, LOC104212766, LOC104221261, LOC104222075, LOC104235268, LOC104232526, LOC104246797, TRNAT-UGU, LOC104232492, LOC104213077, LOC104230088, LOC104232677, LOC104247134, LOC104222972, LOC104213105, LOC104220261, LOC104218207, LOC104247899, LOC104226427, LOC104221114, LOC104237745,
LOC104239673, LOC104225184, LOC104247389, LOC104248536, TRNAS-AGA, LOC104244415, LOC104225263, LOC104227278, LOC104229774, LOC104222881, LOC104246424, LOC104228083, LOC104250040, LOC104249040, LOC104234526, LOC104224835, LOC104212080, LOC104239803, LOC104227109, LOC104247362, LOC104227512, LOC104242762, LOC104248360, LOC104232389, LOC104243706,
LOC104216962, LOC104244252, LOC104217391, LOC104232735, LOC104215649, LOC104234976, LOC104223407, LOC104238591, LOC104241198, LOC104217074, LOC104227785, LOC104227859, LOC104229131, LOC104245276, LOC104214878, LOC104236591, LOC104218319, LOC104220585, LOC104222851, LOC104249763, LOC104226945, LOC104240581, LOC104247612, LOC104223693, LOC104218544,
LOC104247569, LOC104247039, LOC104231832, LOC104233354, LOC104217259, LOC104211523, LOC104220669, LOC104245652, LOC104226067, LOC104233736, LOC104245307, LOC104221568, LOC104244441, LOC104220672, LOC104247528, LOC104219027, LOC104225362, LOC104225768, LOC104239507, LOC104237906, LOC104217065, LOC104231075, LOC104210032, LOC104222699, LOC104245153,
LOC104220627, LOC104233575, TRNAY-GUA, LOC104228611, LOC104216860, LOC104240449, LOC104230482, TRNAC-GCA, LOC104210844, LOC104233428, LOC104235736, LOC104238252, LOC104243543, LOC104241685, LOC104229006, LOC104224437, LOC104228354, LOC104238347, LOC104221399, LOC104213344, LOC104212451, LOC104226056, LOC104221696, LOC104214401, LOC104233656,
LOC104214410, LOC104222119, LOC104221851, LOC104248457, LOC104232932, LOC104223741, LOC104215482, LOC104217749, LOC104237447, LOC104234744, LOC104244032, LOC104244546, LOC104229780, LOC104247856, LOC104235576, LOC104214641, LOC104226090, LOC104227076, LOC104225208, LOC104239596, LOC104219999, LOC104231037, LOC104214005, LOC104219351, LOC104223743,
LOC104219309, LOC104233814, TRNAR-CCU, LOC104242478, LOC104210836, LOC104226876, LOC104244187, LOC104211535, LOC104216326, LOC104223369, LOC104242967, LOC104216997, LOC104240201, LOC104211804, LOC104241720, LOC104236716, LOC104249964, LOC104225223, LOC104236710, LOC104212407, LOC104236479, LOC104231143, LOC104215063, LOC104239588, LOC104213378,
LOC104215310, LOC104212620, LOC104219123, LOC104244642, LOC104232142, LOC104223381, LOC104224283, LOC104245506, LOC104248758, LOC104215291, LOC104234474, LOC104223761, LOC104224827, LOC104235730, LOC104238100, LOC104234766, LOC104223037, LOC104244496, LOC104210406, LOC104222907, LOC104235321, LOC104221909, LOC104229150, LOC104220363, LOC104249563,
LOC104243198, LOC104242195, LOC104245968, LOC104214092, LOC104245971, LOC104222191, LOC104225480, LOC104226475, LOC104248919, LOC104247794, LOC104246142, LOC104216764, LOC104227526, LOC104232244, LOC104217346, LOC104211862, LOC104212299, LOC104220744, LOC104224205, LOC104216108, LOC104211641, LOC104231253, LOC104227636, LOC104244716, LOC104224579
